Adenosylcobalamin biosynthesis in Chryseobacterium salivictor

Class: Cofactor biosynthesis. Proteins placed by automatic annotation (unreviewed entries).

Sub-pathway: adenosylcobalamin from cob(II)yrinate a,c-diamide
Step 2 of 7: corrinoid adenosyltransferase (EC 2.5.1.17). Genes: yvqK (NBC122_00505, A0A4V1AKT2)
  2 cob(II)yrinate a,c diamide + reduced [electron-transfer flavoprotein] + 2 ATP = 2 adenosylcob(III)yrinate a,c-diamide + 2 triphosphate + oxidized [electron-transfer flavoprotein] + 3 H(+) [RHEA:11528]
  2 cob(II)alamin + reduced [electron-transfer flavoprotein] + 2 ATP = 2 adenosylcob(III)alamin + 2 triphosphate + oxidized [electron-transfer flavoprotein] + 3 H(+) [RHEA:28671]
